Histidine metabolism - Flavobacterium crocinum
KEGG pathway fcr00340
Organism: Flavobacterium crocinum (Prokaryotes > Bacteria > Bacteroidota > Flavobacterium)
Genes are placed on KEGG's reference pathway by orthology. The organism may not use every step.
Class: Metabolism > Amino acid metabolism

Histidine biosynthesis, PRPP => histidine (module M00026, complete in this genome):
(1) 5-Phospho-alpha-D-ribose 1-diphosphate <=> 1-(5-Phospho-D-ribosyl)-ATP. 1-(5-Phospho-D-ribosyl)-ATP + Diphosphate <=> ATP + 5-Phospho-alpha-D-ribose 1-diphosphate (R01071, EC 2.4.2.17). Catalysed by ATP phosphoribosyltransferase: HYN56_17760.
(2) 1-(5-Phospho-D-ribosyl)-ATP => Phosphoribosyl-AMP. 1-(5-Phospho-D-ribosyl)-ATP + H2O <=> Phosphoribosyl-AMP + Diphosphate (R04035, EC 3.6.1.31). Catalysed by phosphoribosyl-AMP cyclohydrolase / phosphoribosyl-ATP pyrophosphohydrolase: HYN56_17795.
(3) Phosphoribosyl-AMP => 5-(5-Phospho-D-ribosylaminoformimino)-1-(5-phosphoribosyl)-imidazole-4-carboxamide. Phosphoribosyl-AMP + H2O <=> 5-(5-Phospho-D-ribosylaminoformimino)-1-(5-phosphoribosyl)-imidazole-4-carboxamide (R04037, EC 3.5.4.19). Catalysed by phosphoribosyl-AMP cyclohydrolase / phosphoribosyl-ATP pyrophosphohydrolase: HYN56_17795.
(4) 5-(5-Phospho-D-ribosylaminoformimino)-1-(5-phosphoribosyl)-imidazole-4-carboxamide <=> N-(5'-Phospho-D-1'-ribulosylformimino)-5-amino-1-(5''-phospho-D-ribosyl)-4-imidazolecarboxamide (R04640, EC 5.3.1.16). Catalysed by phosphoribosylformimino-5-aminoimidazole carboxamide ribotide isomerase: hisA (HYN56_17785).
(5) N-(5'-Phospho-D-1'-ribulosylformimino)-5-amino-1-(5''-phospho-D-ribosyl)-4-imidazolecarboxamide => D-erythro-1-(Imidazol-4-yl)glycerol 3-phosphate. N-(5'-Phospho-D-1'-ribulosylformimino)-5-amino-1-(5''-phospho-D-ribosyl)-4-imidazolecarboxamide + L-Glutamine <=> D-erythro-1-(Imidazol-4-yl)glycerol 3-phosphate + 1-(5'-Phosphoribosyl)-5-amino-4-imidazolecarboxamide + L-Glutamate (R04558, EC 4.3.2.10). Catalysed by imidazole glycerol-phosphate synthase subunit HisF: HYN56_17790; imidazole glycerol-phosphate synthase subunit HisH: hisH (HYN56_17780).
(6) D-erythro-1-(Imidazol-4-yl)glycerol 3-phosphate => 3-(Imidazol-4-yl)-2-oxopropyl phosphate. D-erythro-1-(Imidazol-4-yl)glycerol 3-phosphate <=> 3-(Imidazol-4-yl)-2-oxopropyl phosphate + H2O (R03457, EC 4.2.1.19). Catalysed by imidazoleglycerol-phosphate dehydratase / histidinol-phosphatase: HYN56_17775.
(7) 3-(Imidazol-4-yl)-2-oxopropyl phosphate <=> L-Histidinol phosphate. L-Histidinol phosphate + 2-Oxoglutarate <=> 3-(Imidazol-4-yl)-2-oxopropyl phosphate + L-Glutamate (R03243, EC 2.6.1.9). Catalysed by histidinol-phosphate aminotransferase: hisC (HYN56_17770).
(8) L-Histidinol phosphate => L-Histidinol. L-Histidinol phosphate + H2O <=> L-Histidinol + Orthophosphate (R03013, EC 3.1.3.15). Catalysed by imidazoleglycerol-phosphate dehydratase / histidinol-phosphatase: HYN56_17775.
(9) L-Histidinol => L-Histidinal. L-Histidinol + NAD+ <=> L-Histidinal + NADH + H+ (R03012, EC 1.1.1.23). Catalysed by histidinol dehydrogenase: hisD (HYN56_17765).
(10) L-Histidinal => L-Histidine. L-Histidinal + H2O + NAD+ <=> L-Histidine + NADH + H+ (R01163, EC 1.1.1.23). Catalysed by histidinol dehydrogenase: hisD.

Histidine degradation, histidine => N-formiminoglutamate => glutamate (module M00045, complete in this genome):
(1) L-Histidine => Urocanate. L-Histidine <=> Urocanate + Ammonia (R01168, EC 4.3.1.3). Catalysed by histidine ammonia-lyase: HYN56_05655, hutH (HYN56_14105).
(2) Urocanate => 4-Imidazolone-5-propanoate. 4-Imidazolone-5-propanoate <=> Urocanate + H2O (R02914, EC 4.2.1.49). Catalysed by urocanate hydratase: HYN56_10315.
(3) 4-Imidazolone-5-propanoate => N-Formimino-L-glutamate. 4-Imidazolone-5-propanoate + H2O <=> N-Formimino-L-glutamate (R02288, EC 3.5.2.7). Catalysed by imidazolonepropionase: HYN56_22020.
(4) N-Formimino-L-glutamate => N-Formyl-L-glutamate. Reaction R02286. No gene is listed for this step.
(5) N-Formyl-L-glutamate => L-Glutamate. Reaction R00525. No gene is listed for this step.
  Alternative to steps 4-5: N-Formimino-L-glutamate => L-Glutamate. N-Formimino-L-glutamate + H2O <=> L-Glutamate + Formamide (R02285, EC 3.5.3.8). Catalysed by formiminoglutamase: HYN56_22030.

Further reactions:
  Imidazole-4-acetaldehyde => Imidazole-4-acetate. Imidazole-4-acetaldehyde + NAD+ + H2O <=> Imidazole-4-acetate + NADH + H+ (R04065, EC 1.2.1.3). Catalysed by aldehyde dehydrogenase (NAD+): HYN56_08515, HYN56_23060.

Modules complete in this genome:
  Histidine biosynthesis, PRPP => histidine (M00026)
  Histidine degradation, histidine => N-formiminoglutamate => glutamate (M00045)
